L-arginine biosynthesis in Raineya orbicola

Class: Amino-acid biosynthesis. Proteins placed by automatic annotation (unreviewed entries).

Sub-pathway: carbamoyl phosphate from bicarbonate
Step 1 of 1: carbamoyl-phosphate synthase (glutamine-hydrolyzing) (EC 6.3.5.5). Genes: carA (Rain11_1296, A0A2N3IH39)
  hydrogencarbonate + L-glutamine + 2 ATP + H2O = carbamoyl phosphate + L-glutamate + 2 ADP + phosphate + 2 H(+) [RHEA:18633]
  L-glutamine + H2O = L-glutamate + NH4(+) [RHEA:15889]
